One subsystem of Chlorella Ohadii GEM (fayazsoleymani/c_ohadii_GEM), a genome-scale metabolic model of Chlorella ohadii: 63 reactions and 4 genes.
The model file names no subsystems; reactions are grouped by the subsystem or pathway that their identifiers have in BiGG, VMH, KEGG or MetaCyc, so a group may be only a fragment of its pathway.

1. 1-18:2-2-18:2-digalactosyldiacylglycerol desaturase, EC 1.14.19.35
   1-18:2-2-18:2-digalactosyldiacylglycerol + 2 Reduced-ferredoxins + 2 H+ + oxygen => 1-18:3-2-18:2-digalactosyldiacylglycerol + 2 Oxidized-ferredoxins + 2 H2O  (thylakoidPlastid)
   Genes: KAI7841385.1

2. 1-18:3-2-18:3-digalactosyldiacylglycerol synthase;1-18:3-2-18:2-digalactosyldiacylglycerol desaturase, EC 1.14.19.35
   1-18:3-2-18:2-digalactosyldiacylglycerol + 2 Reduced-ferredoxins + 2 H+ + oxygen => 1-18:3-2-18:3-digalactosyldiacylglycerol + 2 Oxidized-ferredoxins + 2 H2O  (thylakoidPlastid)
   Genes: KAI7841385.1

3. 1-16:0-2-18:2-digalactosyldiacylglycerol desaturase, EC 1.14.19.35
   1-16:0-2-18:2-digalactosyldiacylglycerol + 2 Reduced-ferredoxins + 2 H+ + oxygen => 1-16:0-2-18:3-digalactosyldiacylglycerol + 2 Oxidized-ferredoxins + 2 H2O  (thylakoidPlastid)
   Genes: KAI7841385.1

4. 1-18:3-2-16:0-monogalactosyldiacylglycerol desaturase, EC 1.14.19.42
   1-18:3-2-16:0-monogalactosyldiacylglycerol + 2 H+ + oxygen + 2 Reduced-ferredoxins => [GL0501] MGDG(18:3(9Z,12Z,15Z)/16:1(7Z)), prokaryotic + 2 H2O + 2 Oxidized-ferredoxins  (chloroplast)
   Genes: KAI7845853.1 or KAI7836294.1

5. 1-18:3-2-16:1-monogalactosyldiacylglycerol desaturase, EC 1.14.19.23
   [GL0501] MGDG(18:3(9Z,12Z,15Z)/16:1(7Z)), prokaryotic + 2 H+ + oxygen + 2 Reduced-ferredoxins => [GL0501] MGDG(18:3(9Z,12Z,15Z)/16:2(7Z,10Z)), prokaryotic + 2 H2O + 2 Oxidized-ferredoxins  (chloroplast)
   Genes: KAI7840751.1

6. sn-2 acyl-lipid omega-3 desaturase, chloroplastic
   [GL0501] MGDG(18:3(9Z,12Z,15Z)/16:2(7Z,10Z)), prokaryotic [chloroplast] + 2 H+ [chloroplast] + oxygen [chloroplast] + 2 Reduced-ferredoxins [chloroplast] + 9.04953e-05 prot_KAI7845853.1 [0] => [GL0501] MGDG(18:3(9Z,12Z,15Z)/16:3(7Z,10Z,13Z)), prokaryotic [chloroplast] + 2 H2O [chloroplast] + 2 Oxidized-ferredoxins [chloroplast]
   Genes: KAI7841385.1

7. Acyl-lipid (7-3)-desaturase, chloroplastic
   [GL0501] MGDG(18:3(9Z,12Z,15Z)/16:3(7Z,10Z,13Z)), prokaryotic + 2 H+ + oxygen + 2 Reduced-ferredoxins => [GL0501] MGDG(18:3(9Z,12Z,15Z)/16:4(4Z,7Z,10Z,13Z)), prokaryotic + 2 H2O + 2 Oxidized-ferredoxins  (chloroplast)

8. sn-2 acyl-lipid omega-3 desaturase, chloroplastic
   [GL0501] MGDG(18:3(9Z,12Z,15Z)/16:2(7Z,10Z)), prokaryotic + 2 H+ + oxygen + 2 Reduced-ferredoxins => [GL0501] MGDG(18:3(9Z,12Z,15Z)/16:3(7Z,10Z,13Z)), prokaryotic + 2 H2O + 2 Oxidized-ferredoxins  (chloroplast)
   Genes: KAI7841385.1 Closed in the default model.

9. 1-18:2-2-18:2-digalactosyldiacylglycerol desaturase;1-18:2-2-18:3-digalactosyldiacylglycerol synthase, EC 1.14.19.35
   1-18:2-2-18:2-digalactosyldiacylglycerol + 2 Reduced-ferredoxins + 2 H+ + oxygen => 1-18:2-2-18:3-digalactosyldiacylglycerol + 2 Oxidized-ferredoxins + 2 H2O  (thylakoidPlastid)
   Genes: KAI7841385.1

10. 1-18:2-2-18:3-digalactosyldiacylglycerol desaturase, EC 1.14.19.35
   1-18:2-2-18:3-digalactosyldiacylglycerol + 2 Reduced-ferredoxins + 2 H+ + oxygen => 1-18:3-2-18:3-digalactosyldiacylglycerol + 2 Oxidized-ferredoxins + 2 H2O  (thylakoidPlastid)
   Genes: KAI7841385.1

11. 1-18:2-2-18:2-monogalactosyldiacylglycerol desaturase;1-18:2-2-18:3-monogalactosyldiacylglycerol synthase, EC 1.14.19.35
   1-18:2-2-18:2-monogalactosyldiacylglycerol + 2 Reduced-ferredoxins + 2 H+ + oxygen => 1-18:2-2-18:3-monogalactosyldiacylglycerol + 2 Oxidized-ferredoxins + 2 H2O  (thylakoidPlastid)
   Genes: KAI7841385.1

12. 1-18:2-2-18:3-monogalactosyldiacylglycerol desaturase;1-18:2-2-18:3-monogalactosyldiacylglyceroldesaturase, EC 1.14.19.35
   1-18:2-2-18:3-monogalactosyldiacylglycerol + 2 Reduced-ferredoxins + 2 H+ + oxygen => 1-18:3-2-18:3-monogalactosyldiacylglycerol + 2 Oxidized-ferredoxins + 2 H2O  (thylakoidPlastid)
   Genes: KAI7841385.1

13. 1-18:2-2-16:0-monogalactosyldiacylglycerol desaturase, EC 1.14.19.35
   2 Reduced-ferredoxins + 2 H+ + oxygen + 1-18:2-2-16:0-monogalactosyldiacylglycerol => 2 Oxidized-ferredoxins + 2 H2O + 1-18:3-2-16:0-monogalactosyldiacylglycerol  (thylakoidPlastid)
   Genes: KAI7841385.1

14. 1-18:3-2-16:0-monogalactosyldiacylglycerol desaturase_thylakoidPlastid
   2 Reduced-ferredoxins + 2 H+ + oxygen + 1-18:3-2-16:0-monogalactosyldiacylglycerol => 2 Oxidized-ferredoxins + 2 H2O + CPD-8076  (thylakoidPlastid)
   Genes: KAI7845853.1 Closed in the default model.

15. 1-18:2-2-18:2-monogalactosyldiacylglycerol desaturase, EC 1.14.19.35
   1-18:2-2-18:2-monogalactosyldiacylglycerol + 2 Reduced-ferredoxins + 2 H+ + oxygen => 1-18:3-2-18:2-monogalactosyldiacylglycerol + 2 Oxidized-ferredoxins + 2 H2O  (thylakoidPlastid)
   Genes: KAI7841385.1

16. 1-18:3-2-18:2-monogalactosyldiacylglycerol desaturase, EC 1.14.99.35
   1-18:3-2-18:2-monogalactosyldiacylglycerol + 2 Reduced-ferredoxins + 2 H+ + oxygen => 1-18:3-2-18:3-monogalactosyldiacylglycerol + 2 Oxidized-ferredoxins + 2 H2O  (thylakoidPlastid)
   Genes: KAI7841385.1

17. 1-18:1-2-16:0-monogalactosyldiacylglycerol desaturase, EC 1.14.19.23
   [GL0501] MGDG(18:1(9Z)/16:0), prokaryotic [chloroplast] + 2 H+ [chloroplast] + oxygen [chloroplast] + 2 Reduced-ferredoxins [chloroplast] + 8.88255e-05 prot_KAI7835873.1 [0] => 1-18:2-2-16:0-monogalactosyldiacylglycerol [chloroplast] + 2 H2O [chloroplast] + 2 Oxidized-ferredoxins [chloroplast]
   Genes: KAI7840751.1

18. 1-18:2-2-16:0-monogalactosyldiacylglycerol desaturase, EC 1.14.19.42
   1-18:2-2-16:0-monogalactosyldiacylglycerol + 2 H+ + oxygen + 2 Reduced-ferredoxins => [GL0501] MGDG(18:2(9Z,12Z)/16:1(7Z)), prokaryotic + 2 H2O + 2 Oxidized-ferredoxins  (chloroplast)
   Genes: KAI7845853.1 or KAI7836294.1

19. omega-6 fatty acid desaturase, chloroplastic
   [GL0501] MGDG(18:2(9Z,12Z)/16:1(7Z)), prokaryotic [chloroplast] + 2 H+ [chloroplast] + oxygen [chloroplast] + 2 Reduced-ferredoxins [chloroplast] + 0.000121874 prot_KAI7845701.1 [0] => [GL0501] MGDG(18:2(9Z,12Z)/16:2(7Z,10Z)), prokaryotic [chloroplast] + 2 H2O [chloroplast] + 2 Oxidized-ferredoxins [chloroplast]
   Genes: KAI7840751.1

20. sn-2 acyl-lipid omega-3 desaturase, chloroplastic
   [GL0501] MGDG(18:2(9Z,12Z)/16:2(7Z,10Z)), prokaryotic + 2 H+ + oxygen + 2 Reduced-ferredoxins => [GL0501] MGDG(18:3(9Z,12Z,15Z)/16:2(7Z,10Z)), prokaryotic + 2 H2O + 2 Oxidized-ferredoxins  (chloroplast)
   Genes: KAI7841385.1

21. sn-2 acyl-lipid omega-3 desaturase, chloroplastic
   [GL0501] MGDG(18:2(9Z,12Z)/16:2(7Z,10Z)), prokaryotic + 2 H+ + oxygen + 2 Reduced-ferredoxins => [GL0501] MGDG(18:2(9Z,12Z)/16:3(7Z,10Z,13Z)), prokaryotic + 2 H2O + 2 Oxidized-ferredoxins  (chloroplast)
   Genes: KAI7841385.1

22. sn-2 acyl-lipid omega-3 desaturase, chloroplastic
   [GL0501] MGDG(18:2(9Z,12Z)/16:3(7Z,10Z,13Z)), prokaryotic + 2 H+ + oxygen + 2 Reduced-ferredoxins => [GL0501] MGDG(18:3(9Z,12Z,15Z)/16:3(7Z,10Z,13Z)), prokaryotic + 2 H2O + 2 Oxidized-ferredoxins  (chloroplast)
   Genes: KAI7841385.1

23. Acyl-lipid (7-3)-desaturase, chloroplastic
   [GL0501] MGDG(18:2(9Z,12Z)/16:2(7Z,10Z)), prokaryotic + 2 H+ + oxygen + 2 Reduced-ferredoxins => [GL0501] MGDG(18:2(9Z,12Z)/16:3(4Z,7Z,10Z)), prokaryotic + 2 H2O + 2 Oxidized-ferredoxins  (chloroplast)

24. sn-2 acyl-lipid omega-3 desaturase, chloroplastic
   [GL0501] MGDG(18:2(9Z,12Z)/16:3(4Z,7Z,10Z)), prokaryotic + 2 H+ + oxygen + 2 Reduced-ferredoxins => [GL0501] MGDG(18:2(9Z,12Z)/16:4(4Z,7Z,10Z,13Z)), prokaryotic + 2 H2O + 2 Oxidized-ferredoxins  (chloroplast)

25. sn-2 acyl-lipid omega-3 desaturase, chloroplastic
   [GL0501] MGDG(18:2(9Z,12Z)/16:1(7Z)), prokaryotic + 2 H+ + oxygen + 2 Reduced-ferredoxins => [GL0501] MGDG(18:3(9Z,12Z,15Z)/16:1(7Z)), prokaryotic + 2 H2O + 2 Oxidized-ferredoxins  (chloroplast)
   Genes: KAI7841385.1

26. omega-6 fatty acid desaturase, chloroplastic
   [GL0501] MGDG(18:2(9Z,12Z)/16:1(7Z)), prokaryotic + 2 H+ + oxygen + 2 Reduced-ferredoxins => [GL0501] MGDG(18:2(9Z,12Z)/16:2(7Z,10Z)), prokaryotic + 2 H2O + 2 Oxidized-ferredoxins  (chloroplast)
   Genes: KAI7840751.1 Closed in the default model.

27. 1-18:2-2-16:0-monogalactosyldiacylglycerol desaturase
   1-18:2-2-16:0-monogalactosyldiacylglycerol + 2 H+ + oxygen + 2 Reduced-ferredoxins => [GL0501] MGDG(18:2(9Z,12Z)/16:1(7Z)), prokaryotic + 2 H2O + 2 Oxidized-ferredoxins  (chloroplast)
   Genes: KAI7845853.1 or KAI7836294.1 Closed in the default model.

28. palmitoyl-(glycerolipid) 7-desaturase
   [GL0501] MGDG(18:1(9Z)/16:0), prokaryotic + 2 H+ + oxygen + 2 Reduced-ferredoxins => pmet_RXN-1728_FAD5  (chloroplast)
   Genes: KAI7845853.1 or KAI7836294.1

29. omega-6 fatty acid desaturase, chloroplastic
   [GL0501] DGDG(18:1(9Z)/16:0), prokaryotic + 2 H+ + oxygen + 2 Reduced-ferredoxins => [GL0501] DGDG(18:2(9Z,12Z)/16:0), prokaryotic + 2 H2O + 2 Oxidized-ferredoxins  (chloroplast)
   Genes: KAI7840751.1

30. sn-2 acyl-lipid omega-3 desaturase, chloroplastic
   [GL0501] DGDG(18:2(9Z,12Z)/16:0), prokaryotic + 2 H+ + oxygen + 2 Reduced-ferredoxins => [GL0501] DGDG(18:3(9Z,12Z,15Z)/16:0), prokaryotic + 2 H2O + 2 Oxidized-ferredoxins  (chloroplast)
   Genes: KAI7841385.1

31. omega-6 fatty acid desaturase, chloroplastic
   [GL0501] DGDG(18:1(9Z)/16:1(7Z)), prokaryotic + 2 H+ + oxygen + 2 Reduced-ferredoxins => [GL0501] DGDG(18:2(9Z,12Z)/16:1(7Z)), prokaryotic + 2 H2O + 2 Oxidized-ferredoxins  (chloroplast)
   Genes: KAI7840751.1

32. sn-2 acyl-lipid omega-3 desaturase, chloroplastic
   [GL0501] DGDG(18:2(9Z,12Z)/16:1(7Z)), prokaryotic + 2 H+ + oxygen + 2 Reduced-ferredoxins => [GL0501] DGDG(18:3(9Z,12Z,15Z)/16:1(7Z)), prokaryotic + 2 H2O + 2 Oxidized-ferredoxins  (chloroplast)
   Genes: KAI7841385.1

33. omega-6 fatty acid desaturase, chloroplastic
   [GL0501] DGDG(18:1(9Z)/16:2(7Z,10Z)), prokaryotic + 2 H+ + oxygen + 2 Reduced-ferredoxins => [GL0501] DGDG(18:2(9Z,12Z)/16:2(7Z,10Z)), prokaryotic + 2 H2O + 2 Oxidized-ferredoxins  (chloroplast)
   Genes: KAI7840751.1

34. sn-2 acyl-lipid omega-3 desaturase, chloroplastic
   [GL0501] DGDG(18:2(9Z,12Z)/16:2(7Z,10Z)), prokaryotic + 2 H+ + oxygen + 2 Reduced-ferredoxins => [GL0501] DGDG(18:3(9Z,12Z,15Z)/16:2(7Z,10Z)), prokaryotic + 2 H2O + 2 Oxidized-ferredoxins  (chloroplast)
   Genes: KAI7841385.1

35. omega-6 fatty acid desaturase, chloroplastic
   [GL0501] DGDG(18:1(9Z)/16:3(7Z,10Z,13Z)), prokaryotic [chloroplast] + 2 H+ [chloroplast] + oxygen [chloroplast] + 2 Reduced-ferredoxins [chloroplast] + 0.000121874 prot_KAI7845853.1 [0] => [GL0501] DGDG(18:2(9Z,12Z)/16:3(7Z,10Z,13Z)), prokaryotic [chloroplast] + 2 H2O [chloroplast] + 2 Oxidized-ferredoxins [chloroplast]
   Genes: KAI7840751.1

36. sn-2 acyl-lipid omega-3 desaturase, chloroplastic
   [GL0501] DGDG(18:2(9Z,12Z)/16:3(7Z,10Z,13Z)), prokaryotic [chloroplast] + 2 H+ [chloroplast] + oxygen [chloroplast] + 2 Reduced-ferredoxins [chloroplast] + 9.32297e-05 prot_KAI7845853.1 [0] => [GL0501] DGDG(18:3(9Z,12Z,15Z)/16:3(7Z,10Z,13Z)), prokaryotic [chloroplast] + 2 H2O [chloroplast] + 2 Oxidized-ferredoxins [chloroplast]
   Genes: KAI7841385.1

37. sn-2 acyl-lipid omega-3 desaturase, chloroplastic
   [GL0501] DGDG(18:2(9Z,12Z)/16:4(4Z,7Z,10Z,13Z)), prokaryotic [chloroplast] + 2 H+ [chloroplast] + oxygen [chloroplast] + 2 Reduced-ferredoxins [chloroplast] + 5.29559e-05 prot_KAI7845853.1 [0] => [GL0501] DGDG(18:3(9Z,12Z,15Z)/16:4(4Z,7Z,10Z,13Z)), prokaryotic [chloroplast] + 2 H2O [chloroplast] + 2 Oxidized-ferredoxins [chloroplast]
   Genes: KAI7841385.1

38. 1-18:3-2-16:0-monogalactosyldiacylglycerol desaturase
   1-18:3-2-16:0-monogalactosyldiacylglycerol + 2 H+ + oxygen + 2 Reduced-ferredoxins => [GL0501] MGDG(18:3(9Z,12Z,15Z)/16:1(7Z)), prokaryotic + 2 H2O + 2 Oxidized-ferredoxins  (chloroplast)
   Genes: KAI7845853.1 or KAI7836294.1 Closed in the default model.

39. sn-2 acyl-lipid omega-3 desaturase, chloroplastic
   [GL0501] DGDG(18:2(9Z,12Z)/16:4(4Z,7Z,10Z,13Z)), prokaryotic + 2 H+ + oxygen + 2 Reduced-ferredoxins => [GL0501] DGDG(18:3(9Z,12Z,15Z)/16:4(4Z,7Z,10Z,13Z)), prokaryotic + 2 H2O + 2 Oxidized-ferredoxins  (chloroplast)
   Genes: KAI7841385.1 Closed in the default model.

40. sn-2 acyl-lipid omega-3 desaturase, chloroplastic_thylakoidPlastid
   2 Reduced-ferredoxins + 2 H+ + oxygen + 1-(9Z,12Z,15Z-octadecatrienoyl)-2-(7Z,10Z-hexadecadienoyl)-3-O-beta-D-galactosyl-sn-glycerol => 2 Oxidized-ferredoxins + 2 H2O + 1-(9Z,12Z,15Z-octadecatrienoyl)-2-(7Z,10Z,13Z-hexadecatrienoyl)-3-O-beta-D-galactosyl-sn-glycerol  (thylakoidPlastid)
   Genes: KAI7841385.1 Closed in the default model.

41. Acyl-lipid (7-3)-desaturase, chloroplastic_cytoplasm
   oxygen + 2 H+ + 2 Reduced-ferredoxins + [GL0501] MGDG(18:2(9Z,12Z)/16:2(7Z,10Z)), prokaryotic => 2 H2O + 2 Oxidized-ferredoxins + [GL0501] MGDG(18:2(9Z,12Z)/16:3(4Z,7Z,10Z)), prokaryotic  (cytoplasm) Closed in the default model.

42. sn-2 acyl-lipid omega-3 desaturase, chloroplastic_cytoplasm
   oxygen + 2 H+ + 2 Reduced-ferredoxins + [GL0501] MGDG(18:2(9Z,12Z)/16:3(4Z,7Z,10Z)), prokaryotic => 2 H2O + 2 Oxidized-ferredoxins + [GL0501] MGDG(18:2(9Z,12Z)/16:4(4Z,7Z,10Z,13Z)), prokaryotic  (cytoplasm) Closed in the default model.

43. sn-2 acyl-lipid omega-3 desaturase, chloroplastic_thylakoidPlastid
   2 Reduced-ferredoxins + 2 H+ + oxygen + DGDGp-34_6_1 => 2 Oxidized-ferredoxins + 2 H2O + DGDGp-34_7  (thylakoidPlastid)
   Genes: KAI7841385.1 Closed in the default model.

44. 1-18:1-2-16:0-monogalactosyldiacylglycerol desaturase
   [GL0501] MGDG(18:1(9Z)/16:0), prokaryotic + 2 H+ + oxygen + 2 Reduced-ferredoxins => 1-18:2-2-16:0-monogalactosyldiacylglycerol + 2 H2O + 2 Oxidized-ferredoxins  (chloroplast)
   Genes: KAI7840751.1 Closed in the default model.

45. palmitoyl-(glycerolipid) 7-desaturase
   [GL0501] MGDG(18:1(9Z)/16:0), prokaryotic + 2 H+ + oxygen + 2 Reduced-ferredoxins => [GL0501] MGDG(18:1(9Z)/16:1(7Z)), prokaryotic + 2 H2O + 2 Oxidized-ferredoxins  (chloroplast)
   Genes: KAI7845853.1 or KAI7836294.1 Closed in the default model.

46. omega-6 fatty acid desaturase, chloroplastic
   [GL0501] MGDG(18:1(9Z)/16:1(7Z)), prokaryotic + 2 H+ + oxygen + 2 Reduced-ferredoxins => [GL0501] MGDG(18:2(9Z,12Z)/16:1(7Z)), prokaryotic + 2 H2O + 2 Oxidized-ferredoxins  (chloroplast)
   Genes: KAI7840751.1

47. omega-6 fatty acid desaturase, chloroplastic
   [GL0501] MGDG(18:1(9Z)/16:1(7Z)), prokaryotic [chloroplast] + 2 H+ [chloroplast] + oxygen [chloroplast] + 2 Reduced-ferredoxins [chloroplast] + 7.21172e-05 prot_KAI7845853.1 [0] => [GL0501] MGDG(18:1(9Z)/16:2(7Z,10Z)), prokaryotic [chloroplast] + 2 H2O [chloroplast] + 2 Oxidized-ferredoxins [chloroplast]
   Genes: KAI7840751.1

48. 1-18:1-2-16:2-monogalactosyldiacylglycerol desaturase, EC 1.14.19.35
   [GL0501] MGDG(18:1(9Z)/16:2(7Z,10Z)), prokaryotic + 2 H+ + oxygen + 2 Reduced-ferredoxins => [GL0501] MGDG(18:1(9Z)/16:3(7Z,10Z,13Z)), prokaryotic + 2 H2O + 2 Oxidized-ferredoxins  (chloroplast)
   Genes: KAI7841385.1

49. 1-18:1-2-16:3-monogalactosyldiacylglycerol desaturase, EC 1.14.19.23
   [GL0501] MGDG(18:1(9Z)/16:3(7Z,10Z,13Z)), prokaryotic + 2 H+ + oxygen + 2 Reduced-ferredoxins => [GL0501] MGDG(18:2(9Z,12Z)/16:3(7Z,10Z,13Z)), prokaryotic + 2 H2O + 2 Oxidized-ferredoxins  (chloroplast)
   Genes: KAI7840751.1

50. acyl-lipid (7-3)-desaturase, chloroplastic
   [GL0501] MGDG(18:1(9Z)/16:3(7Z,10Z,13Z)), prokaryotic + 2 H+ + oxygen + 2 Reduced-ferredoxins => [GL0501] MGDG(18:1(9Z)/16:4(4Z,7Z,10Z,13Z)), prokaryotic + 2 H2O + 2 Oxidized-ferredoxins  (chloroplast)

51. omega-6 fatty acid desaturase, chloroplastic
   [GL0501] MGDG(18:1(9Z)/16:2(7Z,10Z)), prokaryotic + 2 H+ + oxygen + 2 Reduced-ferredoxins => [GL0501] MGDG(18:2(9Z,12Z)/16:2(7Z,10Z)), prokaryotic + 2 H2O + 2 Oxidized-ferredoxins  (chloroplast)
   Genes: KAI7840751.1

52. sn-2 acyl-lipid omega-3 desaturase, chloroplastic
   [GL0501] MGDG(18:1(9Z)/16:2(7Z,10Z)), prokaryotic + 2 H+ + oxygen + 2 Reduced-ferredoxins => [GL0501] MGDG(18:1(9Z)/16:3(7Z,10Z,13Z)), prokaryotic + 2 H2O + 2 Oxidized-ferredoxins  (chloroplast)
   Genes: KAI7841385.1

53. acyl-lipid (7-3)-desaturase, chloroplastic
   [GL0501] MGDG(18:1(9Z)/16:2(7Z,10Z)), prokaryotic + 2 H+ + oxygen + 2 Reduced-ferredoxins => [GL0501] MGDG(18:1(9Z)/16:3(4Z,7Z,10Z)), prokaryotic + 2 H2O + 2 Oxidized-ferredoxins  (chloroplast)

54. sn-2 acyl-lipid omega-3 desaturase, chloroplastic
   [GL0501] MGDG(18:1(9Z)/16:3(4Z,7Z,10Z)), prokaryotic [chloroplast] + 2 H+ [chloroplast] + oxygen [chloroplast] + 2 Reduced-ferredoxins [chloroplast] + 5.29559e-05 prot_KAI7837013.1 [0] => [GL0501] MGDG(18:1(9Z)/16:4(4Z,7Z,10Z,13Z)), prokaryotic [chloroplast] + 2 H2O [chloroplast] + 2 Oxidized-ferredoxins [chloroplast]
   Genes: KAI7841385.1

55. sn-2 acyl-lipid omega-3 desaturase, chloroplastic
   [GL0501] MGDG(18:1(9Z)/16:2(7Z,10Z)), prokaryotic + 2 H+ + oxygen + 2 Reduced-ferredoxins => [GL0501] MGDG(18:1(9Z)/16:3(7Z,10Z,13Z)), prokaryotic + 2 H2O + 2 Oxidized-ferredoxins  (chloroplast)
   Genes: KAI7841385.1 Closed in the default model.

56. omega-6 fatty acid desaturase, chloroplastic
   [GL0501] MGDG(18:1(9Z)/16:1(7Z)), prokaryotic + 2 H+ + oxygen + 2 Reduced-ferredoxins => [GL0501] MGDG(18:1(9Z)/16:2(7Z,10Z)), prokaryotic + 2 H2O + 2 Oxidized-ferredoxins  (chloroplast)
   Genes: KAI7840751.1 Closed in the default model.

57. 1-18:1-2-16:0-monogalactosyldiacylglycerol desaturase_endoplasmicReticulum
   2 H+ + oxygen + 2 Reduced-ferredoxins + 1-(9Z-octadecenoyl)-2-hexadecanoyl-3-O-beta-D-galactosyl-sn-glycerol => 2 H2O + 2 Oxidized-ferredoxins + 1-(9Z,12Z-octadecadienoyl)-2-hexadecanoyl-3-O-beta-D-galactosyl-sn-glycerol  (endoplasmicReticulum)
   Genes: KAI7840751.1 Closed in the default model.

58. 1-18:2-2-16:0-monogalactosyldiacylglycerol desaturase_endoplasmicReticulum
   2 H+ + oxygen + 2 Reduced-ferredoxins + 1-(9Z,12Z-octadecadienoyl)-2-hexadecanoyl-3-O-beta-D-galactosyl-sn-glycerol => 2 H2O + 2 Oxidized-ferredoxins + 1-(9Z,12Z-octadecadienoyl)-2-(7Z-hexadecenoyl)-3-O-beta-D-galactosyl-sn-glycerol  (endoplasmicReticulum)
   Genes: KAI7836294.1 Closed in the default model.

59. omega-6 fatty acid desaturase, chloroplastic_endoplasmicReticulum
   2 H+ + oxygen + 2 Reduced-ferredoxins + 1-(9Z,12Z-octadecadienoyl)-2-(7Z-hexadecenoyl)-3-O-beta-D-galactosyl-sn-glycerol => 2 H2O + 2 Oxidized-ferredoxins + 1-(9Z,12Z-octadecadienoyl)-2-(7Z,10Z-hexadecadienoyl)-3-O-beta-D-galactosyl-sn-glycerol  (endoplasmicReticulum)
   Genes: KAI7840751.1 Closed in the default model.

60. palmitoyl-(glycerolipid) 7-desaturase_endoplasmicReticulum
   2 H+ + oxygen + 2 Reduced-ferredoxins + 1-(9Z-octadecenoyl)-2-hexadecanoyl-3-O-beta-D-galactosyl-sn-glycerol => 2 H2O + 2 Oxidized-ferredoxins + 1-(9Z-octadecenoyl)-2-(7Z-hexadecenoyl)-3-O-beta-D-galactosyl-sn-glycerol,  (endoplasmicReticulum)
   Genes: KAI7836294.1 Closed in the default model.

61. omega-6 fatty acid desaturase, chloroplastic_endoplasmicReticulum
   2 H+ + oxygen + 2 Reduced-ferredoxins + 1-(9Z-octadecenoyl)-2-(7Z-hexadecenoyl)-3-O-beta-D-galactosyl-sn-glycerol, => 2 H2O + 2 Oxidized-ferredoxins + 1-(9Z-octadecenoyl)-2-(7Z,10Z-hexadecadienoyl)-3-O-beta-D-galactosyl-sn-glycerol  (endoplasmicReticulum)
   Genes: KAI7840751.1 Closed in the default model.

62. sn-2 acyl-lipid omega-3 desaturase, chloroplastic_thylakoidPlastid
   2 Reduced-ferredoxins + 2 H+ + oxygen + 1-(9Z-octadecenoyl)-2-(7Z,10Z-hexadecadienoyl)-3-O-beta-D-galactosyl-sn-glycerol => 2 Oxidized-ferredoxins + 2 H2O + 1-(9Z-octadecenoyl)-2-(7Z,10Z,13Z-hexadecatrienoyl)-3-O-beta-D-galactosyl-sn-glycerol  (thylakoidPlastid)
   Genes: KAI7841385.1 Closed in the default model.

63. acyl-lipid (7-3)-desaturase, chloroplastic_cytoplasm
   oxygen + 2 H+ + 2 Reduced-ferredoxins + [GL0501] MGDG(18:1(9Z)/16:2(7Z,10Z)), prokaryotic => 2 H2O + 2 Oxidized-ferredoxins + [GL0501] MGDG(18:1(9Z)/16:3(4Z,7Z,10Z)), prokaryotic  (cytoplasm) Closed in the default model.

Subsystem: glycolipid desaturation